# Pyruvate metabolism - Bicyclus anynana (squinting bush brown)
KEGG pathway bany00620
Organism: Bicyclus anynana (squinting bush brown) (Eukaryotes > Animals > Insects > Lepidoptera)
Projected from a reference pathway through KEGG orthologs, so not all of it need apply to this organism.
Class: Metabolism > Carbohydrate metabolism

Pyruvate oxidation, pyruvate => acetyl-CoA (module M00307, complete in this genome)
(1) Pyruvate + Thiamin diphosphate => 2-(alpha-Hydroxyethyl)thiamine diphosphate. Pyruvate + Thiamin diphosphate <=> 2-(alpha-Hydroxyethyl)thiamine diphosphate + CO2 (R00014, EC 1.2.4.1). Catalysed by pyruvate dehydrogenase E1 component subunit alpha: L(b002) (112049153); pyruvate dehydrogenase E1 component subunit beta: Pdhb (112046964).
(2) 2-(alpha-Hydroxyethyl)thiamine diphosphate + Enzyme N6-(lipoyl)lysine <=> [Dihydrolipoyllysine-residue acetyltransferase] S-acetyldihydrolipoyllysine + Thiamin diphosphate (R03270, EC 1.2.4.1). Catalysed by pyruvate dehydrogenase E1 component subunit alpha: L(b002); pyruvate dehydrogenase E1 component subunit beta: Pdhb.
(3) [Dihydrolipoyllysine-residue acetyltransferase] S-acetyldihydrolipoyllysine <=> Acetyl-CoA + Enzyme N6-(dihydrolipoyl)lysine. Acetyl-CoA + Enzyme N6-(dihydrolipoyl)lysine <=> CoA + [Dihydrolipoyllysine-residue acetyltransferase] S-acetyldihydrolipoyllysine (R02569, EC 2.3.1.12). Catalysed by pyruvate dehydrogenase E2 component (dihydrolipoyllysine-residue acetyltransferase): muc (112045257).
- Alternative to steps 1-3: Pyruvate => Acetyl-CoA. Pyruvate + CoA + NAD+ <=> Acetyl-CoA + CO2 + NADH + H+ (R00209, EC 1.2.1.104). Catalysed by pyruvate dehydrogenase E1 component subunit alpha: L(b002); pyruvate dehydrogenase E1 component subunit beta: Pdhb; dihydrolipoyl dehydrogenase: DLDH (112043716); pyruvate dehydrogenase E2 component (dihydrolipoyllysine-residue acetyltransferase): muc.
(4) Enzyme N6-(dihydrolipoyl)lysine <=> Enzyme N6-(lipoyl)lysine. Enzyme N6-(dihydrolipoyl)lysine + NAD+ <=> Enzyme N6-(lipoyl)lysine + NADH + H+ (R07618, EC 1.8.1.4). Catalysed by dihydrolipoyl dehydrogenase: DLDH.

Further reactions
- (S)-Malate <=> Pyruvate + CO2. (S)-Malate + NADP+ <=> Pyruvate + CO2 + NADPH + H+ (R00216, EC 1.1.1.40). Catalysed by malate dehydrogenase (oxaloacetate-decarboxylating)(NADP+): 112049783, Men-b (112051601).
- Oxaloacetate <=> (S)-Malate. (S)-Malate + NAD+ <=> Oxaloacetate + NADH + H+ (R00342, EC 1.1.1.37). Catalysed by malate dehydrogenase: Mdh1 (112044575); malate dehydrogenase: 112043590, Mdh2 (112045905), 112048982, 112050325, 112051891.
- Phosphoenolpyruvate => Pyruvate. ATP + Pyruvate <=> ADP + Phosphoenolpyruvate (R00200, EC 2.7.1.40). Catalysed by pyruvate kinase: 112043476, 112047769.
- Acetyl phosphate => Acetate. Acetyl phosphate + H2O <=> Acetate + Orthophosphate (R00317, EC 3.6.1.7). Catalysed by acylphosphatase: 112044471, 112058486.
- Acetate <=> Acetyl adenylate. ATP + Acetate <=> Diphosphate + Acetyl adenylate (R00316, EC 6.2.1.1). Catalysed by acetyl-CoA synthetase: AcCoAS (112052754).
- Acetyl adenylate <=> Acetyl-CoA. Acetyl adenylate + CoA <=> AMP + Acetyl-CoA (R00236, EC 6.2.1.1). Catalysed by acetyl-CoA synthetase: AcCoAS.
- Acetyl-CoA => Acetoacetyl-CoA. 2 Acetyl-CoA <=> CoA + Acetoacetyl-CoA (R00238, EC 2.3.1.9). Catalysed by acetyl-CoA C-acetyltransferase: Acat1 (112045442), 112045444.
- Pyruvate => Oxaloacetate. ATP + Pyruvate + HCO3- <=> ADP + Orthophosphate + Oxaloacetate (R00344, EC 6.4.1.1). Catalysed by pyruvate carboxylase: PCB (112057834).
- Acetyl-CoA => Malonyl-CoA. ATP + Acetyl-CoA + HCO3- <=> ADP + Orthophosphate + Malonyl-CoA (R00742, EC 6.4.1.2). Catalysed by acetyl-CoA carboxylase / biotin carboxylase 1: ACC (112050375).
- Phosphoenolpyruvate => Pyruvate. Nucleoside triphosphate + Pyruvate <=> NDP + Phosphoenolpyruvate (R02320, EC 2.7.1.40). Catalysed by pyruvate kinase: 112043476, 112047769.
- Oxaloacetate <=> Phosphoenolpyruvate. GTP + Oxaloacetate <=> GDP + Phosphoenolpyruvate + CO2 (R00431, EC 4.1.1.32). Catalysed by phosphoenolpyruvate carboxykinase (GTP): 112049082.
- Oxaloacetate <=> Phosphoenolpyruvate. ITP + Oxaloacetate <=> IDP + Phosphoenolpyruvate + CO2 (R00726, EC 4.1.1.32). Catalysed by phosphoenolpyruvate carboxykinase (GTP): 112049082.
- (S)-Malate <=> Fumarate. (S)-Malate <=> Fumarate + H2O (R01082, EC 4.2.1.2). Catalysed by fumarate hydratase, class II: 112047557.
- (S)-Lactate <=> Pyruvate. (S)-Lactate + NAD+ <=> Pyruvate + NADH + H+ (R00703, EC 1.1.1.27). Catalysed by L-lactate dehydrogenase: Ldh (112050446).
- Ethanol <=> Acetaldehyde. Ethanol + NADP+ <=> Acetaldehyde + NADPH + H+ (R00746, EC 1.1.1.2). Catalysed by alcohol dehydrogenase (NADP+): 112047202, 112047213, 112056017.
- Acetaldehyde <=> Acetate. Acetaldehyde + NAD+ + H2O <=> Acetate + NADH + H+ (R00710, EC 1.2.1.3). Catalysed by aldehyde dehydrogenase (NAD+): 112044500, 112044510, 112044526, Aldh (112046366); aldehyde dehydrogenase family 7 member A1: Aldh7A1 (112052143).
- Ethanol <=> Acetaldehyde. Ethanol + NAD+ <=> Acetaldehyde + NADH + H+ (R00754, EC 1.1.1.1). Catalysed by S-(hydroxymethyl)glutathione dehydrogenase / alcohol dehydrogenase: Fdh (112045663).
- (R)-S-Lactoylglutathione => (R)-Lactate. (R)-S-Lactoylglutathione + H2O <=> Glutathione + (R)-Lactate (R01736, EC 3.1.2.6). Catalysed by hydroxyacylglutathione hydrolase: tzn (112050582).
- (R)-Lactaldehyde <=> Methylglyoxal. (R)-Lactaldehyde + NAD+ <=> Methylglyoxal + NADH + H+ (R02527, EC 1.1.1.79). Catalysed by glyoxylate/hydroxypyruvate reductase: 112057596.
- (R)-S-Lactoylglutathione <=> Methylglyoxal. (R)-S-Lactoylglutathione <=> Glutathione + Methylglyoxal (R02530, EC 4.4.1.5). Catalysed by lactoylglutathione lyase: Glo1 (112046700).

Modules complete in this genome
- Pyruvate oxidation, pyruvate => acetyl-CoA (M00307)
